A KEGG organism pathway
Organism: Apirhabdus apintestini (Prokaryotes > Bacteria > Enterobacteria > Apirhabdus)
The steps and any description are KEGG's general ones. This genome's genes are matched to them by orthology.
Only part of this genome's gene assignments is listed here.

[Reaction sequence 1 (genes listed for only part of it)]
Step 1: D-Glyceraldehyde 3-phosphate + Pyruvate <=> 1-Deoxy-D-xylulose 5-phosphate. Pyruvate + D-Glyceraldehyde 3-phosphate <=> 1-Deoxy-D-xylulose 5-phosphate + CO2 (R05636, EC 2.2.1.7). Catalysed by 1-deoxy-D-xylulose-5-phosphate synthase: dxs (QNH14_13745).
Step 2: 1-Deoxy-D-xylulose 5-phosphate => 2-C-Methyl-D-erythritol 4-phosphate. Reaction R05688.
Step 3: 2-C-Methyl-D-erythritol 4-phosphate => 4-(Cytidine 5'-diphospho)-2-C-methyl-D-erythritol. 2-C-Methyl-D-erythritol 4-phosphate + CTP <=> 4-(Cytidine 5'-diphospho)-2-C-methyl-D-erythritol + Diphosphate (R05633, EC 2.7.7.60). Catalysed by 2-C-methyl-D-erythritol 4-phosphate cytidylyltransferase: ispD (QNH14_15410).
Step 4: 4-(Cytidine 5'-diphospho)-2-C-methyl-D-erythritol => 2-Phospho-4-(cytidine 5'-diphospho)-2-C-methyl-D-erythritol. 4-(Cytidine 5'-diphospho)-2-C-methyl-D-erythritol + ATP <=> 2-Phospho-4-(cytidine 5'-diphospho)-2-C-methyl-D-erythritol + ADP (R05634, EC 2.7.1.148). Catalysed by 4-diphosphocytidyl-2-C-methyl-D-erythritol kinase: ispE (QNH14_07950).
Step 5: 2-Phospho-4-(cytidine 5'-diphospho)-2-C-methyl-D-erythritol => 2-C-Methyl-D-erythritol 2,4-cyclodiphosphate. 2-Phospho-4-(cytidine 5'-diphospho)-2-C-methyl-D-erythritol <=> 2-C-Methyl-D-erythritol 2,4-cyclodiphosphate + CMP (R05637, EC 4.6.1.12). Catalysed by 2-C-methyl-D-erythritol 2,4-cyclodiphosphate synthase: ispF (QNH14_15405).
Step 6: 2-C-Methyl-D-erythritol 2,4-cyclodiphosphate => 1-Hydroxy-2-methyl-2-butenyl 4-diphosphate. Reaction R08689 or R10859.
Step 7: 1-Hydroxy-2-methyl-2-butenyl 4-diphosphate => Isopentenyl diphosphate. Reaction R05884.
Step 8: Isopentenyl diphosphate <=> Dimethylallyl diphosphate. Reaction R01123.

[Reaction sequence 2 (genes listed for only part of it)]
Step 1: Dimethylallyl diphosphate + Isopentenyl diphosphate => Geranyl diphosphate. Dimethylallyl diphosphate + Isopentenyl diphosphate <=> Diphosphate + Geranyl diphosphate (R01658, EC 2.5.1.1). Catalysed by farnesyl diphosphate synthase: ispA (QNH14_13765).
Step 2: Geranyl diphosphate + Isopentenyl diphosphate => trans,trans-Farnesyl diphosphate. Geranyl diphosphate + Isopentenyl diphosphate <=> Diphosphate + trans,trans-Farnesyl diphosphate (R02003, EC 2.5.1.10). Catalysed by farnesyl diphosphate synthase: ispA.
Step 3: trans,trans-Farnesyl diphosphate + Isopentenyl diphosphate => Geranylgeranyl diphosphate. Reaction R02061.

The pathway described above: Terpenoid backbone biosynthesis - Apirhabdus apintestini
KEGG pathway aapt00900
Class: Metabolism > Metabolism of terpenoids and polyketides
